TCA cycle in Abyssicoccus albus S31

Genome GCF_001989575.1 (Bacilli); 10 of 16 orthologous groups present.

- GltA, Citrate synthase (COG0372; EC 2.3.3.16): BVH56_RS05855 (WP_077140554.1, 372 aa)
  oxaloacetate + acetyl-CoA + H2O = citrate + CoA + H(+)
- AcnA, Aconitase A (COG1048; EC 4.2.1.3): BVH56_RS04550 (WP_077140313.1, 905 aa)
  citrate = D-threo-isocitrate
- Icd, Isocitrate dehydrogenase (COG0538; EC 1.1.1.42): BVH56_RS05850 (WP_192843524.1, 420 aa)
  D-threo-isocitrate + NADP(+) = 2-oxoglutarate + CO2 + NADPH
- SucA, 2-oxoglutarate dehydrogenase complex, dehydrogenase (E1) component (COG0567; EC 1.2.4.2): BVH56_RS04385 (WP_077140284.1, 924 aa)
  N(6)-[(R)-lipoyl]-L-lysyl-[protein] + 2-oxoglutarate + H(+) = N(6)-[(R)-S(8)-succinyldihydrolipoyl]-L-lysyl-[protein] + CO2
- SucD, Succinyl-CoA synthetase, alpha subunit (COG0074; EC 6.2.1.5): BVH56_RS04990 (WP_077140395.1, 302 aa)
  succinate + ATP + CoA = succinyl-CoA + ADP + phosphate
- SucC, Succinyl-CoA synthetase, beta subunit (COG0045; EC 6.2.1.5): BVH56_RS04995 (WP_077140396.1, 387 aa)
  succinate + ATP + CoA = succinyl-CoA + ADP + phosphate
- SdhA, Succinate dehydrogenase, flavoprotein subunit (COG1053; EC 1.3.5.1): BVH56_RS05710 (WP_077140527.1, 587 aa)
  a quinone + succinate = fumarate + a quinol
- SdhB/FrdB, Succinate dehydrogenase, Fe-S protein subunit (COG0479; EC 1.3.5.1): BVH56_RS05705 (WP_077140526.1, 272 aa)
  a quinone + succinate = fumarate + a quinol
- FumC, Fumarase hydratase, class II (COG0114; EC 4.2.1.2): BVH56_RS02375 (WP_077139923.1, 462 aa)
  (S)-malate = fumarate + H2O
- Mdh, Malate dehydrogenase (COG0039; EC 1.1.1.37): BVH56_RS01090 (WP_077139722.1, 315 aa)
  (S)-malate + NAD(+) = oxaloacetate + NADH + H(+)
Not found in this genome: AcnB (COG1049), IcdM (COG2838), LeuB (COG0473), TtdA (COG1951), FumA (COG1838), AllD (COG2055)
